(S)-propane-1,2-diol degradation in Candidatus Gallimonas intestinavium
Subsystem of SRR22360817_bin.21 (ParkinsonLab/Chicken_microbiome), a genome-scale metabolic model of Candidatus Gallimonas intestinavium. It holds 19 reactions and 9 genes.

reaction | equation | compartment | EC | gene rule | PMID
rxn00543_c0: Ethanol:NAD+ oxidoreductase | NAD + Ethanol ⇌ H+ + NADH + Acetaldehyde | cytosol | 1.1.1.1 | k141_117387_245_1408 or k141_140262_225_1304 | -
rxn00670_c0: propanoyl-CoA:phosphate propanoyltransferase | Phosphate + Propionyl-CoA ⇌ CoA + Propionyl phosphate | cytosol | 2.3.1.222 | k141_191451_2632_1646 | -
rxn00763_c0: Glycerol:NAD+ oxidoreductase | NAD + Glycerol ⇌ H+ + NADH + D-Glyceraldehyde | cytosol | 1.1.1.21, 1.1.1.139 | k141_111721_4586_5674 or k141_117387_245_1408 or k141_140262_225_1304 or k141_21170_1177_215 or k141_21388_7466_8356 or k141_24651_2257_1502 | -
rxn01530_c0: Retinol:NAD+ oxidoreductase | NAD + Retinol ⇌ H+ + NADH + Retinal | cytosol | 1.1.1.1 | k141_117387_245_1408 or k141_140262_225_1304 | -
rxn01710_c0: Propane-1,3-diol:NAD+ 1-oxidoreductase | H+ + NADH + Propanal ⇌ NAD + Optal | cytosol | 1.1.1.202 | k141_117387_245_1408 or k141_140262_228_1295 | -
rxn01902_c0: Phenylethylalcohol:NAD+ oxidoreductase | NAD + 2-phenylethanol ⇌ H+ + NADH + alpha-Tolualdehyde | cytosol | 1.1.1.1 | k141_117387_245_1408 or k141_140262_225_1304 | -
rxn02812_c0: ATP:branched-chain-fatty-acid 1-phosphotransferase | H+ + ATP + Isobutyrate ⇌ ADP + 2-Methylpropionyl phosphate | cytosol | 2.7.2.7, 2.7.2.1, 2.7.2.15, 2.7.2.14 | k141_191451_1608_409 | -
rxn02996_c0: 4-Hydroxyphenylethanol:NAD+ oxidoreductase | NAD + Tyrosol ⇌ H+ + NADH + 4-Hydroxyphenylacetaldehyde | cytosol | 1.1.1.1 | k141_117387_245_1408 or k141_140262_225_1304 | -
rxn03282_c0: rxn03282 | NAD + 5beta-Cholestane-3alpha,7alpha,26-triol ⇌ H+ + NADH + 3alpha,7alpha-Dihydroxy-5beta-cholestan-26-al | cytosol | 1.1.1.1 | k141_117387_245_1408 or k141_140262_225_1304 | -
rxn03333_c0: 3,4-Dihydroxyphenylethyleneglycol:NAD+ oxidoreductase | NAD + 3,4-Dihydroxyphenylethyleneglycol ⇌ H+ + NADH + 3,4-Dihydroxymandelaldehyde | cytosol | 1.1.1.1 | k141_117387_245_1408 or k141_140262_225_1304 | -
rxn03955_c0: 3-Methylbutanol:NAD(P) oxidoreductase | NAD + Isoamyl alcohol ⇌ H+ + NADH + 3-Methylbutanal | cytosol | 1.1.1.1 | k141_117387_245_1408 or k141_140262_225_1304 | -
rxn04726_c0: 1-hydroxymethylnaphthalene:NAD+ oxidoreductase | NAD + 1-Naphthalenemethanol ⇌ H+ + NADH + 1-Naphthaldehyde | cytosol | 1.1.1.1 | k141_117387_245_1408 or k141_140262_225_1304 | -
rxn04736_c0: (2-naphthyl)methanol:NAD+ oxidoreductase | NAD + (2-Naphthyl)methanol ⇌ H+ + NADH + 2-Naphthaldehyde | cytosol | 1.1.1.1 | k141_117387_245_1408 or k141_140262_225_1304 | -
rxn04908_c0: Trichloroethanol:NAD+ oxidoreductase | H+ + NADH + Chloral hydrate → H2O + NAD + Trichloroethanol | cytosol | 1.1.1.1 | k141_117387_245_1408 or k141_140262_225_1304 | -
rxn11809_c0: alcophosphamide:NAD+ oxidoreductase | H+ + NADH + Aldophosphamide ⇌ NAD + Alcophosphamide | cytosol | 1.1.1.1 | k141_117387_245_1408 or k141_140262_225_1304 | -
rxn11834_c0: 2-phenyl-1,3-propanediol monocarbamate:NAD+ oxidoreductase | NAD + 2-Phenyl-1,3-propanediol monocarbamate ⇌ H+ + NADH + 3-Carbamoyl-2-phenylpropionaldehyde | cytosol | 1.1.1.1 | k141_117387_245_1408 or k141_140262_225_1304 | -
rxn11838_c0: 4-hydroxy-5-phenyltetrahydro-1,3-oxazin-2-one:NAD+ oxidoreductase | NAD + 4-Hydroxy-5-phenyltetrahydro-1,3-oxazin-2-one ⇌ H+ + NADH + 5-Phenyl-1,3-oxazinane-2,4-dione | cytosol | 1.1.1.1 | k141_117387_245_1408 or k141_140262_225_1304 | -
rxn14054_c0: trans-3-Chloro-2-propene-1-ol:NAD+ oxidoreductase | NAD + trans-3-Chloro-2-propene-1-ol ⇌ H+ + NADH + 3-Chloroallyl aldehyde | cytosol | 1.1.1.1 | k141_117387_245_1408 or k141_140262_225_1304 | -
rxn14089_c0: cis-3-Chloro-2-propene-1-ol:NAD+ oxidoreductase | NAD + cis-3-Chloro-2-propene-1-ol ⇌ H+ + NADH + cis-3-Chloroallyl aldehyde | cytosol | 1.1.1.1 | k141_117387_245_1408 or k141_140262_225_1304 | -